Pathway: Sulfur relay system - Aquicella siphonis
KEGG pathway asip04122
Organism: Aquicella siphonis (Prokaryotes > Bacteria > other Gammaproteobacteria > Aquicella)
The steps and any description are KEGG's general ones. This genome's genes are matched to them by orthology.
Class: Genetic Information Processing > Folding, sorting and degradation

## Interactions and regulation (reference wiring, genes placed by orthology)
iscS activates sseA.
iscS activates moeZ_2.

## Genes
iscS (AQUSIP_05360): Cysteine desulfurase IscS [K04487; EC 2.8.1.7]
sseA (AQUSIP_21050): 3-mercaptopyruvate sulfurtransferase [K01011; EC 2.8.1.1, 2.8.1.2]
mnmA (AQUSIP_14650): tRNA-specific 2-thiouridylase MnmA [K00566; EC 2.8.1.13]
moeZ_2 (AQUSIP_23460): putative adenylyltransferase/sulfurtransferase MoeZ [K21147; EC 2.7.7.80, 2.7.7.-, 2.8.1.11, 2.8.1.-]
AQUSIP_23430: hypothetical protein [K03154]
